# Nucleotide excision repair - Pseudochaenichthys georgianus (South Georgia icefish)
KEGG pathway pgeo03420
Organism: Pseudochaenichthys georgianus (South Georgia icefish) (Eukaryotes > Animals > Fishes > other Teleostei)
Projected from a reference pathway through KEGG orthologs, so not all of it need apply to this organism.
Class: Genetic Information Processing > Replication and repair

## Genes
* pole (117452925): DNA polymerase epsilon subunit 1 [K02324; EC 2.7.7.7]
* pole2 (117467899): DNA polymerase epsilon subunit 2 [K02325; EC 2.7.7.7]
* pole3 (117463398): DNA polymerase epsilon subunit 3 [K02326; EC 2.7.7.7]
* pold1 (117451772): DNA polymerase delta subunit 1 [K02327; EC 2.7.7.7]
* pold2 (117452491): DNA polymerase delta subunit 2 [K02328]
* polr2a (117464076): DNA-directed RNA polymerase II subunit RPB1 [K03006; EC 2.7.7.6]
* polr2l (117467159): DNA-directed RNA polymerases I, II, and III subunit RPABC5 [K03007]
* polr2k (117454656): DNA-directed RNA polymerases I, II, and III subunit RPABC4 [K03009]
* polr2c (117449284): DNA-directed RNA polymerase II subunit RPB3 [K03011]
* 117443146: DNA-directed RNA polymerase II subunit RPB4 [K03012]
* polr2eb (117445428): DNA-directed RNA polymerases I, II, and III subunit RPABC1 [K03013]
* polr2f (117451674): DNA-directed RNA polymerases I, II, and III subunit RPABC2 [K03014]
* polr2g (117453787): DNA-directed RNA polymerase II subunit RPB7 [K03015]
* 139432858: DNA-directed RNA polymerase II subunit RPB7 [K03015]
* polr2h (117445778): DNA-directed RNA polymerases I, II, and III subunit RPABC3 [K03016]
* polr2i (117443603): DNA-directed RNA polymerase II subunit RPB9 [K03017]
* gtf2h1 (117447763): transcription initiation factor TFIIH subunit 1 [K03141]
* gtf2h2 (117452700): transcription initiation factor TFIIH subunit 2 [K03142]
* gtf2h3 (117452667): transcription initiation factor TFIIH subunit 3 [K03143]
* gtf2h4 (117455039): transcription initiation factor TFIIH subunit 4 [K03144]
* pold3 (117462341): DNA polymerase delta subunit 3 [K03504]
* pold4 (117453547): DNA polymerase delta subunit 4 [K03505]
* rbx1 (117451336): E3 ubiquitin-protein ligase RBX1 [K03868; EC 2.3.2.32]
* pcna (117452991): proliferating cell nuclear antigen [K04802]
* ccnh (117452044): cyclin H [K06634]
* rpa1 (117457734): replication protein A 70 kDa DNA-binding subunit [K07466]
* 117459026: replication protein A 70 kDa DNA-binding subunit-like [K07466]
* ddb2 (117447520): DNA damage-binding protein 2 [K10140]
* ercc8 (117453115): DNA excision repair protein ERCC-8 [K10570]
* cul4b (117453873): cullin-4B isoform X1 [K10609]
* cul4a (117466451): cullin-4A isoform X1 [K10609]
* ddb1 (117464346): DNA damage-binding protein 1 [K10610]
* 117455551: replication factor A2 [K10739]
* rpa2 (117460272): replication factor A2 [K10739]
* rpa3 (117441476): replication factor A3 [K10740]
* lig1 (117462622): DNA ligase 1 [K10747; EC 6.5.1.1, 6.5.1.6, 6.5.1.7]
* 117452545: replication factor C subunit 1 [K10754]
* rfc4 (117445562): replication factor C subunit 4 [K10755]
* rfc2 (117449144): replication factor C subunit 2 [K10755]
* rfc5 (117452569): replication factor C subunit 5 [K10756]
* rfc3 (117458516): replication factor C subunit 3 [K10756]
* xpc (117448999): xeroderma pigmentosum group C-complementing protein [K10838]
* rad23b (117456641): UV excision repair protein RAD23 [K10839]
* cetn2 (117453489): uncharacterized protein cetn2 [K10840]
* ercc6 (117459458): DNA excision repair protein ERCC-6 [K10841]
* mnat1 (117467496): CDK-activating kinase assembly factor MAT1 [K10842]
* ercc3 (117465632): DNA excision repair protein ERCC-3 [K10843; EC 5.6.2.4]
* gtf2h5 (117439902): TFIIH basal transcription factor complex TTD-A subunit [K10845]
* ercc5 (117441080): DNA excision repair protein ERCC-5 [K10846]
* xpa (117439225): DNA-repair protein complementing XP-A cells [K10847]
* ercc4 (117464298): DNA excision repair protein ERCC-4 [K10848; EC 3.1.-.-]
* ercc1 (117466547): DNA excision repair protein ERCC-1 [K10849]
* polr2m (117467997): DNA-directed RNA polymerase II subunit GRINL1A [K21987]
* uvssa (117453470): UV-stimulated scaffold protein A [K23720]
